AGORA2 Clostridium bolteae WAL 14578: Butanoate metabolism
Organism: Clostridium bolteae WAL 14578
8 reactions and 9 genes.

reaction | equation | compartment | EC | gene rule | PMID
BTDD_RR: R R butanediol dehydrogenase | R R 2 3 Butanediol + NAD+ <=> (R)-Acetoin + H+ + NADH | cytosol | 1.1.1.4 | HMPREF9472_RS00050 | -
ACTNDH: acetoin dehydrogenase complex | (R)-Acetoin + CoA + NAD+ <=> Acetaldehyde + Acetyl-CoA + H+ + NADH | cytosol | 2.3.1.190 | HMPREF9472_RS12395 or HMPREF9472_RS12400 | -
ACACCTr: Acetyl-CoA:acetoacetyl-CoA transferase, reversible | Acetoacetyl-CoA + Acetate <=> Acetoacetate + Acetyl-CoA | cytosol | 2.8.3.8 | (HMPREF9472_RS07740 or HMPREF9472_RS07560 or HMPREF9472_RS28620) or HMPREF9472_RS07740 | -
BCOAACT: butyrate---acetoacetate CoA-transferase | Acetoacetate + Butanoyl-CoA <=> Acetoacetyl-CoA + Butyrate | cytosol | 2.8.3.9 | (HMPREF9472_RS28620 or HMPREF9472_RS07560 or HMPREF9472_RS07740) or HMPREF9472_RS07740 | -
PHPB2i: acetoacetyl-CoA reductase reversible | Acetoacetyl-CoA + H+ + NADPH => (S)-3-hydroxybutanoyl-CoA(4-) + NADP+ | cytosol | - | HMPREF9472_RS19045 or HMPREF9472_RS29705 | -
BUTCTr: Acetyl-CoA:butyrate-CoA transferase, reversible | Acetate + Butanoyl-CoA <=> Acetyl-CoA + Butyrate | cytosol | 2.8.3.8 | (HMPREF9472_RS07560 or HMPREF9472_RS07740 or HMPREF9472_RS28620) or HMPREF9472_RS07740 | -
MALDDH: malate decarboxylating oxidoreductase (decarboxylating) | D-Malate + NAD+ => CO2 + NADH + Pyruvate | cytosol | 1.1.1.83 | HMPREF9472_RS05785 | -
SBTDOX: (S,S)-Butane-2,3-diol:NAD+ oxidoreductase | (S,S)-2,3-Butanediol + NAD+ <=> (S)-Acetoin + H+ + NADH | cytosol | 1.1.1.76 | HMPREF9472_RS00050 | -

Genes: HMPREF9472_RS07740, HMPREF9472_RS07560, HMPREF9472_RS28620, HMPREF9472_RS12395, HMPREF9472_RS12400, HMPREF9472_RS00050, HMPREF9472_RS05785, HMPREF9472_RS19045, HMPREF9472_RS29705